One subsystem of AGORA2 Reyranella soli NBRC 108950, a genome-scale metabolic model of Reyranella soli NBRC 108950, version 2.01: 234 reactions.

1. (S)-propane-1,2-diol diffusion extracellular to periplasm
   (S)-propane-1,2-diol [extracellular space] ⇌ (S)-propane-1,2-diol [periplasm]

2. S-Propane-1,2-diol facilitated transport, periplasmatic
   (S)-propane-1,2-diol [periplasm] ⇌ (S)-propane-1,2-diol [cytosol]

3. meso-2,6-Diaminoheptanedioate diffusion extracellular to periplasm
   meso-2,6-Diaminoheptanedioate [extracellular space] ⇌ meso-2,6-Diaminoheptanedioate [periplasm]

4. meso-2,6-Diaminoheptanedioate transport via proton symport, reversible, periplasmatic
   meso-2,6-Diaminoheptanedioate [periplasm] + H+ [periplasm] ⇌ meso-2,6-Diaminoheptanedioate [cytosol] + H+ [cytosol]

5. 2-Hydroxyphenylacetate diffusion extracellular to periplasm
   2-Hydroxyphenylacetate [extracellular space] ⇌ 2-Hydroxyphenylacetate [periplasm]

6. 2-Hydroxyphenylacetate transport in via proton symport reversible, periplasmatic
   2-Hydroxyphenylacetate [periplasm] + H+ [periplasm] ⇌ 2-Hydroxyphenylacetate [cytosol] + H+ [cytosol]

7. (3,4-dihydroxyphenyl)acetate diffusion extracellular to periplasm
   (3,4-dihydroxyphenyl)acetate [extracellular space] ⇌ (3,4-dihydroxyphenyl)acetate [periplasm]

8. (3,4-dihydroxyphenyl)acetate transport in via proton symport reversible, periplasmatic
   (3,4-dihydroxyphenyl)acetate [periplasm] + H+ [periplasm] ⇌ (3,4-dihydroxyphenyl)acetate [cytosol] + H+ [cytosol]

9. 3-Hydroxyphenylacetate diffusion extracellular to periplasm
   3-Hydroxyphenylacetate [extracellular space] ⇌ 3-Hydroxyphenylacetate [periplasm]

10. 3-Hydroxyphenylacetate transport in via proton symport reversible, periplasmatic
   3-Hydroxyphenylacetate [periplasm] + H+ [periplasm] ⇌ 3-Hydroxyphenylacetate [cytosol] + H+ [cytosol]

11. acetate diffusion extracellular to periplasm
   Acetate [extracellular space] ⇌ Acetate [periplasm]

12. acetate transporter, periplasmatic
   Acetate [periplasm] ⇌ Acetate [cytosol]

13. Adenosylcobalamin diffusion extracellular to periplasm
   Adenosylcobalamin [extracellular space] ⇌ Adenosylcobalamin [periplasm]

14. Adenosylcobalamin transport via ABC system, periplasmatic
   Adenosylcobalamin [periplasm] + ATP [cytosol] + H2O [cytosol] → Adenosylcobalamin [cytosol] + ADP [cytosol] + H+ [cytosol] + phosphate [cytosol]

15. L-alanyl-L-aspartate diffusion extracellular to periplasm
   L-alanyl-L-aspartate [extracellular space] ⇌ L-alanyl-L-aspartate [periplasm]

16. L-alanyl-L-aspartate transport via ABC system, periplasmatic
   L-alanyl-L-aspartate [periplasm] + ATP [cytosol] + H2O [cytosol] → ADP [cytosol] + L-alanyl-L-aspartate [cytosol] + H+ [cytosol] + phosphate [cytosol]

17. L-alanyl-L-glutamine diffusion extracellular to periplasm
   L-alanyl-L-glutamine [extracellular space] ⇌ L-alanyl-L-glutamine [periplasm]

18. L-alanyl-L-glutamine transport via ABC system, periplasmatic
   L-alanyl-L-glutamine [periplasm] + ATP [cytosol] + H2O [cytosol] → ADP [cytosol] + L-alanyl-L-glutamine [cytosol] + H+ [cytosol] + phosphate [cytosol]

19. L-alanyl-L-glutamate diffusion extracellular to periplasm
   L-alanyl-L-glutamate [extracellular space] ⇌ L-alanyl-L-glutamate [periplasm]

20. L-alanyl-L-glutamate transport via ABC system, periplasmatic
   L-alanyl-L-glutamate [periplasm] + ATP [cytosol] + H2O [cytosol] → ADP [cytosol] + L-alanyl-L-glutamate [cytosol] + H+ [cytosol] + phosphate [cytosol]

21. L-alanylglycine diffusion extracellular to periplasm
   L-alanylglycine [extracellular space] ⇌ L-alanylglycine [periplasm]

22. L-alanylglycine transport via ABC system, periplasmatic
   L-alanylglycine [periplasm] + ATP [cytosol] + H2O [cytosol] → ADP [cytosol] + L-alanylglycine [cytosol] + H+ [cytosol] + phosphate [cytosol]

23. L-alanyl-L-histidine diffusion extracellular to periplasm
   L-alanyl-L-histidine [extracellular space] ⇌ L-alanyl-L-histidine [periplasm]

24. L-alanyl-L-histidine transport via ABC system, periplasmatic
   L-alanyl-L-histidine [periplasm] + ATP [cytosol] + H2O [cytosol] → ADP [cytosol] + L-alanyl-L-histidine [cytosol] + H+ [cytosol] + phosphate [cytosol]

25. L-alanyl-L-leucine diffusion extracellular to periplasm
   L-alanyl-L-leucine [extracellular space] ⇌ L-alanyl-L-leucine [periplasm]

26. L-alanyl-L-leucine transport via ABC system, periplasmatic
   L-alanyl-L-leucine [periplasm] + ATP [cytosol] + H2O [cytosol] → ADP [cytosol] + L-alanyl-L-leucine [cytosol] + H+ [cytosol] + phosphate [cytosol]

27. L-alanyl-L-threonine diffusion extracellular to periplasm
   L-alanyl-L-threonine [extracellular space] ⇌ L-alanyl-L-threonine [periplasm]

28. L-alanyl-L-threonine transport via ABC system, periplasmatic
   L-alanyl-L-threonine [periplasm] + ATP [cytosol] + H2O [cytosol] → ADP [cytosol] + L-alanyl-L-threonine [cytosol] + H+ [cytosol] + phosphate [cytosol]

29. L-alanine diffusion extracellular to periplasm
   L-alanine [extracellular space] ⇌ L-alanine [periplasm]

30. L-Alanine Reversible Transport via Proton Symport, periplasmatic
   L-alanine [periplasm] + H+ [periplasm] ⇌ L-alanine [cytosol] + H+ [cytosol]

31. Arabinotriose diffusion extracellular to periplasm
   Arabinotriose [extracellular space] ⇌ Arabinotriose [periplasm]

32. D-Arabinose diffusion extracellular to periplasm
   D-Arabinose [extracellular space] ⇌ D-Arabinose [periplasm]

33. D-Arabinose transport via proton symport, periplasmatic
   D-Arabinose [periplasm] + H+ [periplasm] ⇌ D-Arabinose [cytosol] + H+ [cytosol]

34. L-arabinose diffusion extracellular to periplasm
   L-arabinose [extracellular space] ⇌ L-arabinose [periplasm]

35. L-arabinose transport via ABC system, periplasmatic, EC 3.6.3.17
   L-arabinose [periplasm] + ATP [cytosol] + H2O [cytosol] → ADP [cytosol] + L-arabinose [cytosol] + H+ [cytosol] + phosphate [cytosol]

36. L-arginine diffusion extracellular to periplasm
   L-arginine [extracellular space] ⇌ L-arginine [periplasm]

37. Y+Lat2 Utilized Transport, periplasmatic
   L-arginine [periplasm] + Ornithine [cytosol] ⇌ L-arginine [cytosol] + Ornithine [periplasm]

38. ornithine transport via ABC system, periplasmatic, EC 3.6.3.21
   ATP [cytosol] + H2O [cytosol] + Ornithine [periplasm] → ADP [cytosol] + H+ [cytosol] + Ornithine [cytosol] + phosphate [cytosol]

39. Ornithine diffusion extracellular to periplasm
   Ornithine [extracellular space] ⇌ Ornithine [periplasm]

40. L-aspartate diffusion extracellular to periplasm
   L-aspartate [extracellular space] ⇌ L-aspartate [periplasm]

41. L-aspartate transport via ABC system, periplasmatic, EC 3.6.3.21
   L-aspartate [periplasm] + ATP [cytosol] + H2O [cytosol] → ADP [cytosol] + L-aspartate [cytosol] + H+ [cytosol] + phosphate [cytosol]

42. (R)-3-hydroxybutyrate diffusion extracellular to periplasm
   (R)-3-hydroxybutyrate [extracellular space] ⇌ (R)-3-hydroxybutyrate [periplasm]

43. Transport of (R)-3-hydroxybutanoate [extraorganism-cytosol](passive), periplasmatic
   (R)-3-hydroxybutyrate [periplasm] ⇌ (R)-3-hydroxybutyrate [cytosol]

44. butanesulfonate diffusion extracellular to periplasm
   butanesulfonate [extracellular space] ⇌ butanesulfonate [periplasm]

45. butanesulfonate transport via ABC system, periplasmatic
   ATP [cytosol] + butanesulfonate [periplasm] + H2O [cytosol] → ADP [cytosol] + butanesulfonate [cytosol] + H+ [cytosol] + phosphate [cytosol]

46. calcium(2+) diffusion extracellular to periplasm, EC 3.6.3.8
   calcium(2+) [extracellular space] ⇌ calcium(2+) [periplasm]

47. Calcium transport via proton antiport, irreversible, periplasmatic
   calcium(2+) [periplasm] + H+ [cytosol] → calcium(2+) [cytosol] + H+ [periplasm]

48. Cob(I)alamin diffusion extracellular to periplasm
   Cob(I)alamin [extracellular space] ⇌ Cob(I)alamin [periplasm]

49. Cob(1)alamin transport via ABC system, periplasmatic, EC 3.6.3.33
   ATP [cytosol] + Cob(I)alamin [periplasm] + H2O [cytosol] → ADP [cytosol] + Cob(I)alamin [cytosol] + H+ [cytosol] + phosphate [cytosol]

50. Cob(II)alamin diffusion extracellular to periplasm
   Cob(II)alamin [extracellular space] ⇌ Cob(II)alamin [periplasm]

51. Cob(II)alamin transport via ABC system, periplasmatic
   ATP [cytosol] + Cob(II)alamin [periplasm] + H2O [cytosol] → ADP [cytosol] + Cob(II)alamin [cytosol] + H+ [cytosol] + phosphate [cytosol]

52. cadmium transport out via ABC system, periplasmatic
   ATP [cytosol] + Cadmium [cytosol] + H2O [cytosol] → ADP [cytosol] + Cadmium [periplasm] + H+ [cytosol] + phosphate [cytosol]

53. cadmium transport out via antiport, reversible, periplasmatic
   Cadmium [cytosol] + H+ [periplasm] + potassium [periplasm] ⇌ Cadmium [periplasm] + H+ [cytosol] + potassium [cytosol]

54. Cadmium diffusion extracellular to periplasm
   Cadmium [extracellular space] ⇌ Cadmium [periplasm]

55. potassium transport via uniport reversible (facilitated diffusion), periplasmatic
   potassium [periplasm] ⇌ potassium [cytosol]

56. ZN2t4, periplasmatic
   H+ [periplasm] + potassium [periplasm] + Zinc [cytosol] ⇌ H+ [cytosol] + potassium [cytosol] + Zinc [periplasm]

57. Zinc diffusion extracellular to periplasm
   Zinc [extracellular space] ⇌ Zinc [periplasm]

58. zinc transport via ABC system, periplasmatic, EC 3.6.3.5
   ATP [cytosol] + H2O [cytosol] + Zinc [periplasm] → ADP [cytosol] + H+ [cytosol] + phosphate [cytosol] + Zinc [cytosol]

59. L-cysteinylglycine diffusion extracellular to periplasm
   L-cysteinylglycine [extracellular space] ⇌ L-cysteinylglycine [periplasm]

60. L-cysteinylglycine transport via ABC system, periplasmatic
   ATP [cytosol] + L-cysteinylglycine [periplasm] + H2O [cytosol] → ADP [cytosol] + L-cysteinylglycine [cytosol] + H+ [cytosol] + phosphate [cytosol]

61. Chloride diffusion extracellular to periplasm
   Chloride [extracellular space] ⇌ Chloride [periplasm]

62. Major Facilitator(MFS) TCDB:2.A.1.14.6, periplasmatic
   Chloride [periplasm] ⇌ Chloride [cytosol]

63. carbon dioxide diffusion extracellular to periplasm
   CO2 [extracellular space] ⇌ CO2 [periplasm]

64. CO2 Transporter via Diffusion, periplasmatic
   CO2 [periplasm] ⇌ CO2 [cytosol]

65. Co2+ diffusion extracellular to periplasm
   Co2+ [extracellular space] ⇌ Co2+ [periplasm]

66. cobalt transport in/out via permease (no H+), periplasmatic
   Co2+ [cytosol] ⇌ Co2+ [periplasm]

67. Cu2+ diffusion extracellular to periplasm
   Cu2+ [extracellular space] ⇌ Cu2+ [periplasm]

68. Copper transport via ABC system, periplasmatic
   ATP [cytosol] + Cu2+ [periplasm] + H2O [cytosol] → ADP [cytosol] + Cu2+ [cytosol] + H+ [cytosol] + phosphate [cytosol]

69. Copper export via ATPase, periplasmatic
   ATP [cytosol] + Cu2+ [cytosol] + H2O [cytosol] → ADP [cytosol] + Cu2+ [periplasm] + H+ [cytosol] + phosphate [cytosol]

70. 2,3-dihydroxicinnamic acid diffusion extracellular to periplasm
   2,3-dihydroxicinnamic acid [extracellular space] ⇌ 2,3-dihydroxicinnamic acid [periplasm]

71. 2,3-dihydroxicinnamic acid transport in via proton symport reversible, periplasmatic
   2,3-dihydroxicinnamic acid [periplasm] + H+ [periplasm] ⇌ 2,3-dihydroxicinnamic acid [cytosol] + H+ [cytosol]

72. 3-(2,3-Dihydroxyphenyl)propanoate diffusion extracellular to periplasm
   3-(2,3-Dihydroxyphenyl)propanoate [extracellular space] ⇌ 3-(2,3-Dihydroxyphenyl)propanoate [periplasm]

73. 3-(2,3-Dihydroxyphenyl)propanoate transport in via proton symport reversible, periplasmatic
   3-(2,3-Dihydroxyphenyl)propanoate [periplasm] + H+ [periplasm] ⇌ 3-(2,3-Dihydroxyphenyl)propanoate [cytosol] + H+ [cytosol]

74. 2-deoxy-D-ribose diffusion extracellular to periplasm
   2-deoxy-D-ribose [extracellular space] ⇌ 2-deoxy-D-ribose [periplasm]

75. Deoxyribose transport via ABC system, periplasmatic
   ATP [cytosol] + 2-deoxy-D-ribose [periplasm] + H2O [cytosol] → ADP [cytosol] + 2-deoxy-D-ribose [cytosol] + H+ [cytosol] + phosphate [cytosol]

76. ethanesulfonate diffusion extracellular to periplasm
   ethanesulfonate [extracellular space] ⇌ ethanesulfonate [periplasm]

77. ethanesulfonate transport via ABC system, periplasmatic
   ATP [cytosol] + ethanesulfonate [periplasm] + H2O [cytosol] → ADP [cytosol] + ethanesulfonate [cytosol] + H+ [cytosol] + phosphate [cytosol]

78. Fe2+ diffusion extracellular to periplasm
   Fe2+ [extracellular space] ⇌ Fe2+ [periplasm]

79. iron (II) transport via ABC system, periplasmatic
   ATP [cytosol] + Fe2+ [periplasm] + H2O [cytosol] → ADP [cytosol] + Fe2+ [cytosol] + H+ [cytosol] + phosphate [cytosol]

80. Fe3+ diffusion extracellular to periplasm
   Fe3+ [extracellular space] ⇌ Fe3+ [periplasm]

81. iron (III) transport via ABC system, periplasmatic, EC 3.6.3.30
   ATP [cytosol] + Fe3+ [periplasm] + H2O [cytosol] → ADP [cytosol] + Fe3+ [cytosol] + H+ [cytosol] + phosphate [cytosol]

82. Folate diffusion extracellular to periplasm
   Folate [extracellular space] ⇌ Folate [periplasm]

83. FOLt, periplasmatic
   Folate [periplasm] + H+ [periplasm] ⇌ Folate [cytosol] + H+ [cytosol]

84. L-fucose diffusion extracellular to periplasm
   L-fucose [extracellular space] ⇌ L-fucose [periplasm]

85. L-fucose transport via proton symport (2 per proton), periplasmatic
   2 L-fucose [periplasm] + H+ [periplasm] ⇌ 2 L-fucose [cytosol] + H+ [cytosol]

86. Fumarate diffusion extracellular to periplasm
   Fumarate [extracellular space] ⇌ Fumarate [periplasm]

87. fumarate reversible transport via symport, periplasmatic
   Fumarate [periplasm] + H+ [periplasm] ⇌ Fumarate [cytosol] + H+ [cytosol]

88. D-gluconate diffusion extracellular to periplasm
   D-gluconate [extracellular space] ⇌ D-gluconate [periplasm]

89. D-gluconate transport via proton symport, reversible, periplasmatic
   D-gluconate [periplasm] + H+ [periplasm] ⇌ D-gluconate [cytosol] + H+ [cytosol]

90. D-glucose diffusion extracellular to periplasm
   D-glucose [extracellular space] ⇌ D-glucose [periplasm]

91. D-glucose transport via ABC system, periplasmatic, EC 3.6.3.17
   ATP [cytosol] + D-glucose [periplasm] + H2O [cytosol] → ADP [cytosol] + D-glucose [cytosol] + H+ [cytosol] + phosphate [cytosol]

92. L-glutamate diffusion extracellular to periplasm
   L-glutamate [extracellular space] ⇌ L-glutamate [periplasm]

93. L-glutamate transport via ABC system, periplasmatic, EC 3.6.3.21
   ATP [cytosol] + L-glutamate [periplasm] + H2O [cytosol] → ADP [cytosol] + L-glutamate [cytosol] + H+ [cytosol] + phosphate [cytosol]

94. Glycyl-L-asparagine diffusion extracellular to periplasm
   Glycyl-L-asparagine [extracellular space] ⇌ Glycyl-L-asparagine [periplasm]

95. Glycyl-L-asparagine transport via ABC system, periplasmatic
   ATP [cytosol] + Glycyl-L-asparagine [periplasm] + H2O [cytosol] → ADP [cytosol] + Glycyl-L-asparagine [cytosol] + H+ [cytosol] + phosphate [cytosol]

96. Glycyl-L-aspartate diffusion extracellular to periplasm
   Glycyl-L-aspartate [extracellular space] ⇌ Glycyl-L-aspartate [periplasm]

97. Glycyl-L-aspartate transport via ABC system, periplasmatic
   ATP [cytosol] + Glycyl-L-aspartate [periplasm] + H2O [cytosol] → ADP [cytosol] + Glycyl-L-aspartate [cytosol] + H+ [cytosol] + phosphate [cytosol]

98. Glycerol 3-phosphate diffusion extracellular to periplasm
   Glycerol 3-phosphate [extracellular space] ⇌ Glycerol 3-phosphate [periplasm]

99. sn-Glycerol 3-phosphate transport via ABC system, periplasmatic, EC 3.6.3.20
   ATP [cytosol] + Glycerol 3-phosphate [periplasm] + H2O [cytosol] → ADP [cytosol] + Glycerol 3-phosphate [cytosol] + H+ [cytosol] + phosphate [cytosol]

100. Gly-Cys diffusion extracellular to periplasm
   Gly-Cys [extracellular space] ⇌ Gly-Cys [periplasm]

101. Gly-Cys ABC transporter, periplasmatic
   ATP [cytosol] + Gly-Cys [periplasm] + H2O [cytosol] → ADP [cytosol] + Gly-Cys [cytosol] + H+ [cytosol] + phosphate [cytosol]

102. Glycyl-L-glutamine diffusion extracellular to periplasm
   Glycyl-L-glutamine [extracellular space] ⇌ Glycyl-L-glutamine [periplasm]

103. Glycyl-L-glutamine transport via ABC system, periplasmatic
   ATP [cytosol] + Glycyl-L-glutamine [periplasm] + H2O [cytosol] → ADP [cytosol] + Glycyl-L-glutamine [cytosol] + H+ [cytosol] + phosphate [cytosol]

104. Glycyl-L-glutamate diffusion extracellular to periplasm
   Glycyl-L-glutamate [extracellular space] ⇌ Glycyl-L-glutamate [periplasm]

105. Glycyl-L-glutamate transport via ABC system, periplasmatic
   ATP [cytosol] + Glycyl-L-glutamate [periplasm] + H2O [cytosol] → ADP [cytosol] + Glycyl-L-glutamate [cytosol] + H+ [cytosol] + phosphate [cytosol]

106. glycogen, structure 2 (glycogenin-1,6-{7[1,4-Glc], 4[1,4-Glc]}) diffusion extracellular to periplasm
   glycogen, structure 2 (glycogenin-1,6-{7[1,4-Glc], 4[1,4-Glc]}) [extracellular space] ⇌ glycogen, structure 2 (glycogenin-1,6-{7[1,4-Glc], 4[1,4-Glc]}) [periplasm]

107. glycogen, structure 4 (glycogenin-1,6-{2[1,4-Glc], [1,4-Glc]}) diffusion extracellular to periplasm
   glycogen, structure 4 (glycogenin-1,6-{2[1,4-Glc], [1,4-Glc]}) [extracellular space] ⇌ glycogen, structure 4 (glycogenin-1,6-{2[1,4-Glc], [1,4-Glc]}) [periplasm]

108. glycogen, structure 5 (glycogenin-2[1,4-Glc]) diffusion extracellular to periplasm
   glycogen, structure 5 (glycogenin-2[1,4-Glc]) [extracellular space] ⇌ glycogen, structure 5 (glycogenin-2[1,4-Glc]) [periplasm]

109. Glycylleucine diffusion extracellular to periplasm
   Glycylleucine [extracellular space] ⇌ Glycylleucine [periplasm]

110. Transport of Glycylleucine by the Apical Pept1 Amino Acid Transporters, periplasmatic
   Glycylleucine [periplasm] + H+ [periplasm] → Glycylleucine [cytosol] + H+ [cytosol]

111. Glycyl-L-methionine diffusion extracellular to periplasm
   Glycyl-L-methionine [extracellular space] ⇌ Glycyl-L-methionine [periplasm]

112. Glycyl-L-methionine transport via ABC system, periplasmatic
   ATP [cytosol] + Glycyl-L-methionine [periplasm] + H2O [cytosol] → ADP [cytosol] + Glycyl-L-methionine [cytosol] + H+ [cytosol] + phosphate [cytosol]

113. Glycylphenylalanine diffusion extracellular to periplasm
   Glycylphenylalanine [extracellular space] ⇌ Glycylphenylalanine [periplasm]

114. Glycyl-L-phenylalanine transport via ABC system, periplasmatic
   ATP [cytosol] + Glycylphenylalanine [periplasm] + H2O [cytosol] → ADP [cytosol] + Glycylphenylalanine [cytosol] + H+ [cytosol] + phosphate [cytosol]

115. Glycylproline diffusion extracellular to periplasm
   Glycylproline [extracellular space] ⇌ Glycylproline [periplasm]

116. Glycyl-L-proline transport via ABC system, periplasmatic
   ATP [cytosol] + Glycylproline [periplasm] + H2O [cytosol] → ADP [cytosol] + Glycylproline [cytosol] + H+ [cytosol] + phosphate [cytosol]

117. Glycyl-L-tyrosine diffusion extracellular to periplasm
   Glycyl-L-tyrosine [extracellular space] ⇌ Glycyl-L-tyrosine [periplasm]

118. Glycyl-L-tyrosine transport via ABC system, periplasmatic
   ATP [cytosol] + Glycyl-L-tyrosine [periplasm] + H2O [cytosol] → ADP [cytosol] + Glycyl-L-tyrosine [cytosol] + H+ [cytosol] + phosphate [cytosol]

119. Guanine diffusion extracellular to periplasm
   Guanine [extracellular space] ⇌ Guanine [periplasm]

120. guanine transport in via proton symport, periplasmatic
   Guanine [periplasm] + H+ [periplasm] → Guanine [cytosol] + H+ [cytosol]

121. Water diffusion extracellular to periplasm
   H2O [extracellular space] ⇌ H2O [periplasm]

122. H2O Transport via Diffusion, periplasmatic
   H2O [periplasm] ⇌ H2O [cytosol]

123. hexanesulfonate diffusion extracellular to periplasm
   hexanesulfonate [extracellular space] ⇌ hexanesulfonate [periplasm]

124. hexanesulfonate transport via ABC system, periplasmatic
   ATP [cytosol] + H2O [cytosol] + hexanesulfonate [periplasm] → ADP [cytosol] + H+ [cytosol] + hexanesulfonate [cytosol] + phosphate [cytosol]

125. Mercury (Hg+2) ABC transporter, periplasmatic
   ATP [cytosol] + H2O [cytosol] + Hg2+ [cytosol] → ADP [cytosol] + H+ [cytosol] + Hg2+ [periplasm] + phosphate [cytosol]

126. Hg2+ diffusion extracellular to periplasm
   Hg2+ [extracellular space] ⇌ Hg2+ [periplasm]

127. L-histidine diffusion extracellular to periplasm
   L-histidine [extracellular space] ⇌ L-histidine [periplasm]

128. L-histidine transport via ABC system, periplasmatic, EC 3.6.3.21
   ATP [cytosol] + H2O [cytosol] + L-histidine [periplasm] → ADP [cytosol] + H+ [cytosol] + L-histidine [cytosol] + phosphate [cytosol]

129. Hypoxanthine diffusion extracellular to periplasm
   Hypoxanthine [extracellular space] ⇌ Hypoxanthine [periplasm]

130. Hypoxanthine Transport, periplasmatic
   Hypoxanthine [periplasm] ⇌ Hypoxanthine [cytosol]

131. proton diffusion extracellular to periplasm
   H+ [extracellular space] ⇌ H+ [periplasm]

132. L-isoleucine diffusion extracellular to periplasm
   L-isoleucine [extracellular space] ⇌ L-isoleucine [periplasm]

133. L-isoleucine transport via ABC system, periplasmatic
   ATP [cytosol] + H2O [cytosol] + L-isoleucine [periplasm] → ADP [cytosol] + H+ [cytosol] + L-isoleucine [cytosol] + phosphate [cytosol]

134. Isethionic acid diffusion extracellular to periplasm
   Isethionic acid [extracellular space] ⇌ Isethionic acid [periplasm]

135. isethionate transport via ABC system, periplasmatic
   ATP [cytosol] + H2O [cytosol] + Isethionic acid [periplasm] → ADP [cytosol] + H+ [cytosol] + Isethionic acid [cytosol] + phosphate [cytosol]

136. potassium diffusion extracellular to periplasm
   potassium [extracellular space] ⇌ potassium [periplasm]

137. D-lactate diffusion extracellular to periplasm
   D-lactate [extracellular space] ⇌ D-lactate [periplasm]

138. D-Lactate Transport via Proton Symport, periplasmatic
   H+ [periplasm] + D-lactate [periplasm] ⇌ H+ [cytosol] + D-lactate [cytosol]

139. L-lactate diffusion extracellular to periplasm
   L-lactate [extracellular space] ⇌ L-lactate [periplasm]

140. L-Lactate Reversible Transport via Proton Symport, periplasmatic
   H+ [periplasm] + L-lactate [periplasm] ⇌ H+ [cytosol] + L-lactate [cytosol]

141. L-cysteate(1-) diffusion extracellular to periplasm
   L-cysteate(1-) [extracellular space] ⇌ L-cysteate(1-) [periplasm]

142. L-cysteate transport via ABC system, periplasmatic
   L-cysteate(1-) [periplasm] + ATP [cytosol] + H2O [cytosol] → L-cysteate(1-) [cytosol] + ADP [cytosol] + H+ [cytosol] + phosphate [cytosol]

143. L-leucine diffusion extracellular to periplasm
   L-leucine [extracellular space] ⇌ L-leucine [periplasm]

144. L-leucine transport via ABC system, periplasmatic
   ATP [cytosol] + H2O [cytosol] + L-leucine [periplasm] → ADP [cytosol] + H+ [cytosol] + L-leucine [cytosol] + phosphate [cytosol]

145. L-lysine diffusion extracellular to periplasm
   L-lysine [extracellular space] ⇌ L-lysine [periplasm]

146. L-lysine transport via ABC system, periplasmatic, EC 3.6.3.21
   ATP [cytosol] + H2O [cytosol] + L-lysine [periplasm] → ADP [cytosol] + H+ [cytosol] + L-lysine [cytosol] + phosphate [cytosol]

147. Maltohexaose diffusion extracellular to periplasm
   Maltohexaose [extracellular space] ⇌ Maltohexaose [periplasm]

148. maltohexaose transport via ABC system, periplasmatic
   ATP [cytosol] + H2O [cytosol] + Maltohexaose [periplasm] → ADP [cytosol] + H+ [cytosol] + Maltohexaose [cytosol] + phosphate [cytosol]

149. maltotriose diffusion extracellular to periplasm
   maltotriose [extracellular space] ⇌ maltotriose [periplasm]

150. Maltotriose transport via ABC system, periplasmatic, EC 3.6.3
   ATP [cytosol] + H2O [cytosol] + maltotriose [periplasm] → ADP [cytosol] + H+ [cytosol] + maltotriose [cytosol] + phosphate [cytosol]

151. Maltose diffusion extracellular to periplasm
   Maltose [extracellular space] ⇌ Maltose [periplasm]

152. maltose transport via ABC system, periplasmatic, EC 3.6.3.19
   ATP [cytosol] + H2O [cytosol] + Maltose [periplasm] → ADP [cytosol] + H+ [cytosol] + Maltose [cytosol] + phosphate [cytosol]

153. L-methionyl-L-alanine diffusion extracellular to periplasm
   L-methionyl-L-alanine [extracellular space] ⇌ L-methionyl-L-alanine [periplasm]

154. L-methionyl-L-alanine transport via ABC system, periplasmatic
   ATP [cytosol] + H2O [cytosol] + L-methionyl-L-alanine [periplasm] → ADP [cytosol] + H+ [cytosol] + L-methionyl-L-alanine [cytosol] + phosphate [cytosol]

155. magnesium diffusion extracellular to periplasm
   magnesium [extracellular space] ⇌ magnesium [periplasm]

156. magnesium transport via ABC system, periplasmatic
   ATP [cytosol] + H2O [cytosol] + magnesium [periplasm] → ADP [cytosol] + H+ [cytosol] + magnesium [cytosol] + phosphate [cytosol]

157. magnesium transport in/out via permease (no H+), periplasmatic
   magnesium [cytosol] ⇌ magnesium [periplasm]

158. Mn2+ diffusion extracellular to periplasm
   Mn2+ [extracellular space] ⇌ Mn2+ [periplasm]

159. manganese transport in via proton symport, periplasmatic
   H+ [periplasm] + Mn2+ [periplasm] → H+ [cytosol] + Mn2+ [cytosol]

160. 3-(n-Morpholino)Propanesulfonic Acid diffusion extracellular to periplasm
   3-(n-Morpholino)Propanesulfonic Acid [extracellular space] ⇌ 3-(n-Morpholino)Propanesulfonic Acid [periplasm]

161. MOPS transport via ABC system, periplasmatic
   ATP [cytosol] + H2O [cytosol] + 3-(n-Morpholino)Propanesulfonic Acid [periplasm] → ADP [cytosol] + H+ [cytosol] + 3-(n-Morpholino)Propanesulfonic Acid [cytosol] + phosphate [cytosol]

162. Menaquinone 7 diffusion extracellular to periplasm
   Menaquinone 7 [extracellular space] ⇌ Menaquinone 7 [periplasm]

163. Menaquinone secretion (menaquinone 7), periplasmatic
   Menaquinone 7 [periplasm] → Menaquinone 7 [cytosol]

164. methanesulfonate diffusion extracellular to periplasm
   methanesulfonate [extracellular space] ⇌ methanesulfonate [periplasm]

165. methanesulfonate transport via ABC system (periplasm), periplasmatic
   ATP [cytosol] + H2O [cytosol] + methanesulfonate [periplasm] → ADP [cytosol] + H+ [cytosol] + methanesulfonate [cytosol] + phosphate [cytosol]

166. Sodium diffusion extracellular to periplasm
   Sodium [extracellular space] ⇌ Sodium [periplasm]

167. Sodium Proton Antiporter (H:Na Is 1:1), periplasmatic
   H+ [periplasm] + Sodium [cytosol] ⇌ H+ [cytosol] + Sodium [periplasm]

168. Transport of Ammonium ion, periplasmatic
   Ammonium [periplasm] ⇌ Ammonium [cytosol]

169. Ammonium diffusion extracellular to periplasm
   Ammonium [extracellular space] ⇌ Ammonium [periplasm]

170. Nitrite diffusion extracellular to periplasm
   Nitrite [extracellular space] ⇌ Nitrite [periplasm]

171. nitrite transport in via proton symport, reversible, periplasmatic
   H+ [periplasm] + Nitrite [periplasm] ⇌ H+ [cytosol] + Nitrite [cytosol]

172. Nitrate diffusion extracellular to periplasm
   Nitrate [extracellular space] ⇌ Nitrate [periplasm]

173. nitrate transport via ABC system, periplasmatic, EC 3.6.3.26
   ATP [cytosol] + H2O [cytosol] + Nitrate [periplasm] → ADP [cytosol] + H+ [cytosol] + Nitrate [cytosol] + phosphate [cytosol]

174. nitrate transport in via proton symport, periplasmatic
   H+ [periplasm] + Nitrate [periplasm] → H+ [cytosol] + Nitrate [cytosol]

175. O2 transport in via diffusion, periplasmatic
   O2 [periplasm] → O2 [cytosol]

176. O2 diffusion extracellular to periplasm
   O2 [extracellular space] ⇌ O2 [periplasm]

177. octadecanoate (n-C18:0) diffusion extracellular to periplasm
   octadecanoate (n-C18:0) [extracellular space] ⇌ octadecanoate (n-C18:0) [periplasm]

178. Octadecanoate transport via proton symport, periplasmatic
   H+ [periplasm] + octadecanoate (n-C18:0) [periplasm] → H+ [cytosol] + octadecanoate (n-C18:0) [cytosol]

179. Oxalate secretion by diffusion, periplasmatic
   oxalate(2-) [cytosol] → oxalate(2-) [periplasm]

180. oxalate(2-) diffusion extracellular to periplasm
   oxalate(2-) [extracellular space] ⇌ oxalate(2-) [periplasm]

181. Lead diffusion extracellular to periplasm
   Lead [extracellular space] ⇌ Lead [periplasm]

182. Lead (Pb+2) ABC transporter, periplasmatic
   ATP [cytosol] + H2O [cytosol] + Lead [cytosol] → ADP [cytosol] + H+ [cytosol] + Lead [periplasm] + phosphate [cytosol]

183. Protoheme diffusion extracellular to periplasm
   Protoheme [extracellular space] ⇌ Protoheme [periplasm]

184. Heme transport via ABC system, periplasmatic
   ATP [cytosol] + H2O [cytosol] + Protoheme [periplasm] → ADP [cytosol] + H+ [cytosol] + Protoheme [cytosol] + phosphate [cytosol]

185. L-phenylalanine diffusion extracellular to periplasm
   L-phenylalanine [extracellular space] ⇌ L-phenylalanine [periplasm]

186. L-phenylalanine reversible transport via proton symport, periplasmatic
   H+ [periplasm] + L-phenylalanine [periplasm] ⇌ H+ [cytosol] + L-phenylalanine [cytosol]

187. phosphate transport via ABC system, periplasmatic
   ATP [cytosol] + H2O [cytosol] + phosphate [periplasm] → ADP [cytosol] + H+ [cytosol] + 2 phosphate [cytosol]

188. PIt6b irreversible, periplasmatic
   H+ [periplasm] + phosphate [periplasm] → H+ [cytosol] + phosphate [cytosol]

189. PIt7ir, periplasmatic
   3 Sodium [periplasm] + phosphate [periplasm] → 3 Sodium [cytosol] + phosphate [cytosol]

190. hydrogenphosphate diffusion extracellular to periplasm
   phosphate [extracellular space] ⇌ phosphate [periplasm]

191. (R)-Pantothenate diffusion extracellular to periplasm
   (R)-Pantothenate [extracellular space] ⇌ (R)-Pantothenate [periplasm]

192. Pantothenate transport via ECF transporter, periplasmatic
   ATP [cytosol] + H2O [cytosol] + (R)-Pantothenate [periplasm] → ADP [cytosol] + H+ [cytosol] + phosphate [cytosol] + (R)-Pantothenate [cytosol]

193. Diphosphate export via proton symport, periplasmatic
   H+ [cytosol] + Diphosphate [cytosol] → H+ [periplasm] + Diphosphate [periplasm]

194. Diphosphate diffusion extracellular to periplasm
   Diphosphate [extracellular space] ⇌ Diphosphate [periplasm]

195. L-proline diffusion extracellular to periplasm
   L-proline [extracellular space] ⇌ L-proline [periplasm]

196. Transport of Proline via Pat4, periplasmatic
   L-proline [periplasm] ⇌ L-proline [cytosol]

197. L proline transport in via proton symport, periplasmatic
   H+ [periplasm] + L-proline [periplasm] → H+ [cytosol] + L-proline [cytosol]

198. Putrescine diffusion extracellular to periplasm
   Putrescine [extracellular space] ⇌ Putrescine [periplasm]

199. Putrescine-ABC transport, periplasmatic, EC 3.6.3.31
   ATP [cytosol] + H2O [cytosol] + Putrescine [periplasm] → ADP [cytosol] + H+ [cytosol] + phosphate [cytosol] + Putrescine [cytosol]

200. Riboflavin diffusion extracellular to periplasm
   Riboflavin [extracellular space] ⇌ Riboflavin [periplasm]

201. riboflavin transport in via proton symport reversible, periplasmatic
   H+ [periplasm] + Riboflavin [periplasm] ⇌ H+ [cytosol] + Riboflavin [cytosol]

202. D-ribose diffusion extracellular to periplasm
   D-ribose [extracellular space] ⇌ D-ribose [periplasm]

203. D-ribose transport via ABC system, periplasmatic, EC 3.6.3.17
   ATP [cytosol] + H2O [cytosol] + D-ribose [periplasm] → ADP [cytosol] + H+ [cytosol] + phosphate [cytosol] + D-ribose [cytosol]

204. D-ribose transport out via ABC system, periplasmatic
   ATP [cytosol] + H2O [cytosol] + D-ribose [cytosol] → ADP [cytosol] + H+ [cytosol] + phosphate [cytosol] + D-ribose [periplasm]

205. L-Rhamnose diffusion extracellular to periplasm
   L-Rhamnose [extracellular space] ⇌ L-Rhamnose [periplasm]

206. L-rhamnose transport via proton symport, periplasmatic
   H+ [periplasm] + L-Rhamnose [periplasm] ⇌ H+ [cytosol] + L-Rhamnose [cytosol]

207. L-serine diffusion extracellular to periplasm
   L-serine [extracellular space] ⇌ L-serine [periplasm]

208. L-serine reversible transport via proton symport, periplasmatic
   H+ [periplasm] + L-serine [periplasm] ⇌ H+ [cytosol] + L-serine [cytosol]

209. Siroheme diffusion extracellular to periplasm
   Siroheme [extracellular space] ⇌ Siroheme [periplasm]

210. Siroheme transport via ABC system, periplasmatic
   ATP [cytosol] + H2O [cytosol] + Siroheme [periplasm] → ADP [cytosol] + H+ [cytosol] + phosphate [cytosol] + Siroheme [cytosol]

211. sulfate diffusion extracellular to periplasm
   sulfate [extracellular space] ⇌ sulfate [periplasm]

212. sulfate transport in via proton symport, periplasmatic
   H+ [periplasm] + sulfate [periplasm] ⇌ H+ [cytosol] + sulfate [cytosol]

213. sulfate transport via ABC system, periplasmatic, EC 3.6.3.25
   ATP [cytosol] + H2O [cytosol] + sulfate [periplasm] → ADP [cytosol] + H+ [cytosol] + phosphate [cytosol] + sulfate [cytosol]

214. Spermidine diffusion extracellular to periplasm
   Spermidine [extracellular space] ⇌ Spermidine [periplasm]

215. spermidine transport via ABC system, periplasmatic, EC 3.6.3.31
   ATP [cytosol] + H2O [cytosol] + Spermidine [periplasm] → ADP [cytosol] + H+ [cytosol] + phosphate [cytosol] + Spermidine [cytosol]

216. Succinate diffusion extracellular to periplasm
   Succinate [extracellular space] ⇌ Succinate [periplasm]

217. succinate transport via proton symport, periplasmatic
   H+ [periplasm] + Succinate [periplasm] ⇌ H+ [cytosol] + Succinate [cytosol]

218. sulfoacetate diffusion extracellular to periplasm
   sulfoacetate [extracellular space] ⇌ sulfoacetate [periplasm]

219. sulfoacetate transport via ABC system, periplasmatic
   ATP [cytosol] + H2O [cytosol] + sulfoacetate [periplasm] → ADP [cytosol] + H+ [cytosol] + phosphate [cytosol] + sulfoacetate [cytosol]

220. Taurine diffusion extracellular to periplasm
   Taurine [extracellular space] ⇌ Taurine [periplasm]

221. taurine transport via ABC system, periplasmatic, EC 3.6.3.36
   ATP [cytosol] + H2O [cytosol] + Taurine [periplasm] → ADP [cytosol] + H+ [cytosol] + phosphate [cytosol] + Taurine [cytosol]

222. Thymidine diffusion extracellular to periplasm
   Thymidine [extracellular space] ⇌ Thymidine [periplasm]

223. Thymidine Transport in via Proton Symport Reversible, periplasmatic
   H+ [periplasm] + Thymidine [periplasm] ⇌ H+ [cytosol] + Thymidine [cytosol]

224. thiosulfate(2-) diffusion extracellular to periplasm
   thiosulfate(2-) [extracellular space] ⇌ thiosulfate(2-) [periplasm]

225. thiosulfate transport via ABC system, periplasmatic, EC 3.6.3.25
   ATP [cytosol] + H2O [cytosol] + thiosulfate(2-) [periplasm] → ADP [cytosol] + H+ [cytosol] + phosphate [cytosol] + thiosulfate(2-) [cytosol]

226. Tyr-194 of apo-glycogenin protein (primer for glycogen synthesis) diffusion extracellular to periplasm
   Tyr-194 of apo-glycogenin protein (primer for glycogen synthesis) [extracellular space] ⇌ Tyr-194 of apo-glycogenin protein (primer for glycogen synthesis) [periplasm]

227. L-tyrosine diffusion extracellular to periplasm
   L-tyrosine [extracellular space] ⇌ L-tyrosine [periplasm]

228. L-tyrosine reversible transport via proton symport, periplasmatic
   H+ [periplasm] + L-tyrosine [periplasm] ⇌ H+ [cytosol] + L-tyrosine [cytosol]

229. uracil diffusion extracellular to periplasm
   uracil [extracellular space] ⇌ uracil [periplasm]

230. uracil transport in via proton symport reversible, periplasmatic
   H+ [periplasm] + uracil [periplasm] ⇌ H+ [cytosol] + uracil [cytosol]

231. L-valine diffusion extracellular to periplasm
   L-valine [extracellular space] ⇌ L-valine [periplasm]

232. L-valine transport via ABC system, periplasmatic
   ATP [cytosol] + H2O [cytosol] + L-valine [periplasm] → ADP [cytosol] + H+ [cytosol] + phosphate [cytosol] + L-valine [cytosol]

233. aldehydo-D-xylose diffusion extracellular to periplasm
   aldehydo-D-xylose [extracellular space] ⇌ aldehydo-D-xylose [periplasm]

234. D-xylose transport via ABC system, periplasmatic
   ATP [cytosol] + H2O [cytosol] + aldehydo-D-xylose [periplasm] → ADP [cytosol] + H+ [cytosol] + phosphate [cytosol] + aldehydo-D-xylose [cytosol]

Subsystem: Transport, periplasmatic